Protein translocation > nucleus > nucleocytoplasmic transport > RanBP1 GTPase activation accessory protein
Arabidopsis thaliana, MapMan bin assignment (Mercator4 X4, Ensembl Plants 39)

Identifier: 23.5.1.6
Parent bin: Protein translocation > nucleus > nucleocytoplasmic transport

Genes assigned to this bin (2):
- RANBP1 (RAN binding protein 1)
- SIRANBP (Pleckstrin homology (PH) domain superfamily protein)
